Citrate cycle (TCA cycle) - Halothermothrix orenii
KEGG pathway hor00020
Organism: Halothermothrix orenii (Prokaryotes > Bacteria > Clostridia > Halothermothrix)
Projected from a reference pathway through KEGG orthologs, so not all of it need apply to this organism.
Class: Metabolism > Carbohydrate metabolism

[Citrate cycle (TCA cycle, Krebs cycle) (module M00009, partly present)]
1. Acetyl-CoA + Oxaloacetate <=> Citrate. Reaction R00351. No gene is listed for this step.
2. Citrate <=> Isocitrate. Citrate <=> cis-Aconitate + H2O (R01325, EC 4.2.1.3). Catalysed by aconitate hydratase: Hore_21050. Then: Isocitrate <=> cis-Aconitate + H2O (R01900, EC 4.2.1.3). Catalysed by aconitate hydratase: Hore_21050. Alternatively: Citrate <=> Isocitrate (R01324, EC 4.2.1.3). Catalysed by aconitate hydratase: Hore_21050.
3. Isocitrate <=> 2-Oxoglutarate. Isocitrate + NAD+ <=> 2-Oxoglutarate + CO2 + NADH + H+ (R00709, EC 1.1.1.41). Catalysed by isocitrate dehydrogenase (NAD+): Hore_08060.
4. 2-Oxoglutarate + Enzyme N6-(lipoyl)lysine => [Dihydrolipoyllysine-residue succinyltransferase] S-succinyldihydrolipoyllysine. Reaction R00621 then R03316 or R01700. No gene is listed for this step.
5. [Dihydrolipoyllysine-residue succinyltransferase] S-succinyldihydrolipoyllysine <=> Succinyl-CoA + Enzyme N6-(dihydrolipoyl)lysine. Reaction R02570. No gene is listed for this step.
6. Enzyme N6-(dihydrolipoyl)lysine <=> Enzyme N6-(lipoyl)lysine. Enzyme N6-(dihydrolipoyl)lysine + NAD+ <=> Enzyme N6-(lipoyl)lysine + NADH + H+ (R07618, EC 1.8.1.4). Catalysed by dihydrolipoyl dehydrogenase: Hore_21030.
Alternative to steps 4-5: 2-Oxoglutarate <=> Succinyl-CoA. 2 Reduced ferredoxin + Succinyl-CoA + CO2 + 2 H+ <=> 2 Oxidized ferredoxin + 2-Oxoglutarate + CoA (R01197, EC 1.2.7.11, 1.2.7.3). Catalysed by 2-oxoglutarate/2-oxoacid ferredoxin oxidoreductase subunit alpha: Hore_05280, Hore_06780; 2-oxoglutarate/2-oxoacid ferredoxin oxidoreductase subunit beta: Hore_05290, Hore_06790; 2-oxoglutarate ferredoxin oxidoreductase subunit delta: Hore_06770; 2-oxoglutarate ferredoxin oxidoreductase subunit gamma: Hore_06800.
7. Succinyl-CoA <=> Succinate. Reaction R00405 or R00432 or R00727 or R10343. No gene is listed for this step.
8. Succinate <=> Fumarate. Reaction R02164. No gene is listed for this step.
9. Fumarate <=> (S)-Malate. (S)-Malate <=> Fumarate + H2O (R01082, EC 4.2.1.2). Catalysed by fumarate hydratase subunit alpha: Hore_10050; fumarate hydratase subunit beta: Hore_10060.
10. (S)-Malate => Oxaloacetate. Reaction R00342 or R00361. No gene is listed for this step.

[Further reactions]
Pyruvate <=> Acetyl-CoA. 2 Reduced ferredoxin + Acetyl-CoA + CO2 + 2 H+ <=> 2 Oxidized ferredoxin + Pyruvate + CoA (R01196, EC 1.2.7.1, 1.2.7.11). Catalysed by pyruvate ferredoxin oxidoreductase alpha subunit: Hore_20720; pyruvate ferredoxin oxidoreductase beta subunit: Hore_20710; pyruvate ferredoxin oxidoreductase delta subunit: Hore_20730; pyruvate ferredoxin oxidoreductase gamma subunit: Hore_20740; 2-oxoglutarate/2-oxoacid ferredoxin oxidoreductase subunit alpha: Hore_05280, Hore_06780; 2-oxoglutarate/2-oxoacid ferredoxin oxidoreductase subunit beta: Hore_05290, Hore_06790; pyruvate-ferredoxin/flavodoxin oxidoreductase: Hore_20820.

[Modules complete in this genome]
Pyruvate oxidation, pyruvate => acetyl-CoA (M00307)
